L-serine biosynthesis in Flavobacterium macacae

Class: Amino-acid biosynthesis. Proteins placed by automatic annotation (unreviewed entries).

Sub-pathway: L-serine from 3-phospho-D-glycerate
Step 2 of 3: phosphoserine transaminase (EC 2.6.1.52). Genes: serC (EG849_08495, A0A3P3WFV3)
  O-phospho-L-serine + 2-oxoglutarate = 3-phosphooxypyruvate + L-glutamate [RHEA:14329]
  4-(phosphooxy)-L-threonine + 2-oxoglutarate = (R)-3-hydroxy-2-oxo-4-phosphooxybutanoate + L-glutamate [RHEA:16573]
